EMBL GEMs Eubacterium ruminantium ATCC 17233, a genome-scale metabolic model of Eubacterium ruminantium ATCC 17233: subsystems with one or two reactions
The model file names no subsystems; reactions are grouped by the subsystem or pathway that their identifiers have in BiGG, VMH, KEGG or MetaCyc, so a group may be only a fragment of its pathway.

Aromatic Compounds Degradation, B Ketoadipate pathway
- Succinyl-CoA + 3-Oxoadipate -> 3-Oxoadipyl-CoA + Succinate in the cytosol. 3-oxoadipate CoA-transferase (EC 2.8.3.6), no gene assigned.

Benzoate degradation
- CoA + 3-Oxoadipyl-CoA -> Acetyl-CoA + Succinyl-CoA in the cytosol. 3-oxoadipyl-CoA thiolase (EC 2.3.1.174), encoded by WP_078785736.1.

Aminosugars metabolism
- N-Acetyl-D-glucosamine 6-phosphate <-> N-Acetyl-D-glucosamine 1-phosphate in the cytosol. Phosphoacetylglucosamine mutase (EC 5.4.2.3), no gene assigned.

Murein Biosynthesis
- N-Acetyl-D-mannosamine + H2O + Phosphoenolpyruvate -> N-Acetylneuraminate + Phosphate in the cytosol. N-Acetylneuraminate pyruvate-lyase (EC 2.5.1.56), encoded by WP_078786779.1.

Propanoate metabolism
- ATP + CoA + Propionate (n-C3:0) -> AMP + Propanoyl-CoA + Diphosphate in the cytosol. Acetyl-CoA synthase (propionate) (EC 6.2.1.17), encoded by WP_078785856.1.
- ATP + Bicarbonate + Propanoyl-CoA -> ADP + H+ + (S)-Methylmalonyl-CoA + Phosphate in the cytosol. Propionyl-CoA carboxylase (EC 6.4.1.3), encoded by WP_078786832.1.

Nucleotides
- DAMP + DATP <-> 2 DADP in the cytosol. Adenylate kinase (d form), encoded by WP_078787455.1.
- CTP + DCMP <-> CDP + DCDP in the cytosol. Adenylate kinase, no gene assigned.

Thiamine metabolism
- 5-amino-1-(5-phospho-D-ribosyl)imidazole + 2 H+ -> 4-Amino-5-hydroxymethyl-2-methylpyrimidine + Glycolaldehyde + Phosphate in the cytosol. 4 amino 5 hydroxymethyl 2 methylpyrimidine synthetase, encoded by WP_078786639.1.

IMP Biosynthesis
- 5-amino-1-(5-phospho-D-ribosyl)imidazole + CO2 <-> 5-amino-1-(5-phospho-D-ribosyl)imidazole-4-carboxylate + H+ in the cytosol. Phosphoribosylaminoimidazole carboxylase (EC 4.1.1.21), encoded by WP_078786535.1.

Murein Recycling
- D-Alanyl-D-alanine + H2O -> 2 D-Alanine in the cytosol. D-alanine-D-alanine dipeptidase (EC 3.4.13.22), encoded by WP_078786477.1 or WP_078787298.1.
- L-alanine-L-glutamate + H2O -> L-Alanine + L-Glutamate in the cytosol. L-alanyl-gamma-L-glutamate peptidase (EC 3.4.13.18), encoded by WP_078786034.1.

Glycerolipid metabolism
- D-Glyceraldehyde + H+ + NADPH -> Glycerol + NADP+ in the cytosol. Alcohol dehydrogenase  glycerol  NADP (EC 1.1.1.72), encoded by WP_078785917.1 or WP_078788197.1.

Tryptophan metabolism
- H2O + NAD+ + Indole 3 acetaldehyde -> 2 H+ + NADH + Indole 3 acetate in the cytosol. Aldehyde dehydrogenase (indole-3-acetaldehyde, NAD) (EC 1.2.1.3), no gene assigned.
- 2-Oxoglutarate + L-Tryptophan <-> L-Glutamate + Indolepyruvate in the cytosol. Tryptophan transaminase (EC 2.6.1.27), encoded by WP_078786089.1 or WP_078787572.1.

Phenylalanine, tyrosine and tryptophan biosynthesis
- Chorismate + Ammonium -> Anthranilate + H+ + H2O + Pyruvate in the cytosol. Anthranilate synthase 2 (EC 4.1.3.27), encoded by WP_078787155.1 and WP_078787156.1.

beta-Alanine metabolism
- Beta-Alanine + Pyruvate <-> L-Alanine + Malonate semialdehyde in the cytosol. B alanine pyruvate aminotransferase (EC 2.6.1.18), no gene assigned.

Starch and sucrose metabolism
- H2O + Cellobiose -> 2 D-Glucose in the cytosol. Beta-glucosidase (EC 3.2.1.74), encoded by WP_078785827.1 or WP_078786119.1.
- H2O + Maltose -> 2 D-Glucose in the cytosol. Alpha glucosidase (EC 3.2.1.20), encoded by WP_078786133.1.

Aromatic Compound degradation
- CoA + 4 H+ + O-Succinylbenzoyl-CoA <-> Succinyl-CoA + Benzoyl-CoA in the cytosol. Benzoylsuccinyl-CoA thiolase, no gene assigned.
- 4 H+ + Succinyl-CoA + Benzoate <-> Succinate + Benzoyl-CoA in the cytosol. Succinyl:benzoate CoA transferase, no gene assigned.

Cellulose Metabolism
- Phosphate + Cellobiose <-> D-Glucose 1-phosphate + D-Glucose in the cytosol. Cellobiose phosphorylase (EC 2.4.1.20), encoded by WP_078786333.1.

Purine metabolism
- ATP + Deoxyadenosine -> ADP + DAMP + H+ in the cytosol. Deoxyadenosine kinase (EC 2.7.1.76), no gene assigned.

Riboflavin metabolism
- GTP + 3 H2O -> Formate + 2 H+ + Diphosphate + 2 5 Diamino 6 hydroxy 4 5 phosphoribosylamino pyrimidine in the cytosol. GTP cyclohydrolase II, encoded by WP_078785773.1.
- H+ + H2O + 2 5 Diamino 6 hydroxy 4 5 phosphoribosylamino pyrimidine -> 5-Amino-6-(5'-phosphoribosylamino)uracil + Ammonium in the cytosol. Diaminohydroxyphosphoribosylaminopyrimidine deaminase, encoded by WP_078785775.1.

Polyprenyl Metabolism
- Farnesyl diphosphate + 7 Isopentenyl diphosphate -> 7 Diphosphate + All trans Decaprenyl diphosphate in the cytosol. Decaprenyl synthase (EC 2.5.1.91), encoded by WP_078787111.1.
- Isopentenyl diphosphate + All trans Decaprenyl diphosphate -> Diphosphate + Undecaprenyl diphosphate in the cytosol. Undecaprenyl-diphosphate synthase, encoded by WP_078787111.1.

Fructose and mannose metabolism
- D-Fructose 1-phosphate <-> Dihydroxyacetone phosphate + D-Glyceraldehyde in the cytosol. D Fructose 1 phosphate D glyceraldehyde 3 phosphate lyase (EC 4.1.2.13), encoded by WP_078787423.1.
- GTP + H+ + D-Mannose 1-phosphate -> GDP-D-mannose + Diphosphate in the cytosol. Mannose 1 phosphate guanylyltransferase (EC 2.7.7.13), encoded by WP_078786777.1.

Glucan Metabolism
- 3 H2O + Beta-1,3/1,4-glucan (Barley, n=4, Glc beta1->3,4 Glc) -> 4 D-Glucose in the cytosol. Glucan hydrolysis by beta-1,4- and beta-1,3 glucosidase, encoded by WP_078785827.1 or WP_078786119.1 or WP_078787431.1.
- 5 H2O + Beta-1,3/1,4-glucan (Barley, n=6, Glc beta1->3,4 Glc) -> 6 D-Glucose in the cytosol. Glucan hydrolysis by beta-1,4- and beta-1,3 glucosidase, encoded by WP_078785827.1 or WP_078786119.1 or WP_078787431.1.

Glycogen Metabolism
- 1124 H2O + Glycogen (n=1500 repeat units) (glc alpha 1,4/6 glc) -> 750 D-Glucose + 375 Maltose in the extracellular space. Glycogen hydrolysis by samylases, encoded by WP_078787944.1.

Glutathione metabolism
- 2 Reduced glutathione + Hydrogen peroxide -> Oxidized glutathione + 2 H2O in the cytosol. Glutathione peridoxase (EC 1.11.1.9), encoded by WP_078786300.1 or WP_078788139.1.

Energy Metabolism
- 2 H2 + NADP+ + Ferredoxin (oxidized form 4:2) <-> 3 H+ + NADPH + Ferredoxin (reduced form 4:2) in the cytosol. Ferredoxin NADPH linked hydrogenase, no gene assigned.
- FADH2 + 2 NAD+ + Ferredoxin (reduced form 4:2) <-> FAD + 2 NADH + Ferredoxin (oxidized form 4:2) in the cytosol. NAD:FAD oxidoreductase, no gene assigned.

Laminarine Metabolism
- H2O + Laminaribiose -> 2 D-Glucose in the cytosol. Laminaribiase, encoded by WP_078785827.1 or WP_078786119.1.
- 14 H2O + Laminarin (n=30 repeat units, beta -1,3 glc) -> 15 Laminaribiose in the extracellular space. Laminarinase (extracellular), encoded by WP_078787431.1.

Photosynthesis
- H+ + NADPH + 0.5 O2 -> H2O + NADP+ in the cytosol. Mehler reaction (EC 1.6.3.2), encoded by WP_078787586.1.

Sulfur metabolism
- 3 H2O + 3 NADP+ + Methanethiol <-> 4 H+ + Methanesulfonate + 3 NADPH in the cytosol. Metanesulfonate reductase  NADPH2 (EC 1.8.2.2), no gene assigned.
- H2O + 3'-Phosphoadenylyl sulfate -> 2 H+ + Adenosine 3',5'-bisphosphate + Sulfate in the cytosol. PAPSSH (EC 3.6.2.2), no gene assigned.

NAD Metabolism
- ATP + Deamino-NAD+ + L-Glutamine + H2O -> AMP + L-Glutamate + H+ + NAD+ + Diphosphate in the cytosol. Nicotinate-mononucleotide adenylyltransferase (EC 6.3.5.1), encoded by WP_078786914.1.
- Phosphate + N Ribosylnicotinamide C11H15N2O5 <-> H+ + Nicotinamide + Alpha-D-Ribose 1-phosphate in the cytosol. Purine nucleoside phosphorylase (EC 2.4.2.1), encoded by WP_078787761.1.

Nicotinate and nicotinamide metabolism
- H+ + Nicotinate + 5-Phospho-alpha-D-ribose 1-diphosphate -> Nicotinate D-ribonucleotide + Diphosphate in the cytosol. NAPRTase (EC 2.4.2.11), encoded by WP_078787729.1.

Biomass and maintenance functions
- ATP + H2O -> ADP + H+ + Phosphate in the cytosol. Nucleoside-triphosphatase (ATP) (EC 3.6.4.9), encoded by WP_078786733.1 or WP_078787116.1 or WP_078787377.1 or WP_078788101.1.
- ATP + H2O -> ADP + H+ + Phosphate in the cytosol. ATP maintenance requirement (EC 3.6.1.15, 3.6.1.3, 3.6.1.5), spontaneous (no gene).

TCA cycle
- ATP + Bicarbonate + Pyruvate -> ADP + H+ + Oxaloacetate + Phosphate in the cytosol. Pyruvate carboxylase (EC 6.4.1.1), encoded by WP_078786834.1.

Respiration
- ATP + Diphosphate -> ADP + Inorganic triphosphate in the cytosol. Polyphosphate kinase, encoded by WP_078786568.1.

Nucleotides and nucleic acids
- ATP + 2-(Formamido)-N1-(5-phospho-D-ribosyl)acetamidine -> ADP + 5-amino-1-(5-phospho-D-ribosyl)imidazole + H+ + Phosphate in the cytosol. Phosphoribosylaminoimidazole synthetase (EC 6.3.3.1), encoded by WP_078787542.1.

Raffinose Metabolism
- H2O + Raffinose -> D-Fructose + Melibiose in the cytosol. Raffinose hydrolyzing enzyme (EC 3.2.1.26), encoded by WP_078785749.1.

Pentose and glucuronate interconversions
- ATP + D-Ribulose -> ADP + H+ + D-Ribulose 5-phosphate in the cytosol. RBK Dr (EC 2.7.1.16, 2.7.1.47), no gene assigned.

Cofactor and Prosthetic Group Metabolism
- Hydrogen peroxide + Reduced thioredoxin -> 2 H2O + Oxidized thioredoxin in the cytosol. Hydrogen peroxide reductase (thioredoxin) (EC 1.11.1.16), encoded by WP_078788139.1.

Aminosugar metabolism
- H2O + UDP-N-acetyl-D-glucosamine -> N-Acetyl-D-mannosamine + H+ + UDP in the cytosol. UDP-N-acetyl-D-glucosamine 2-epimerase (Hydrolysis) (EC 5.1.3.7), encoded by WP_078786780.1 or WP_078786962.1.